# IBSP
Organism: Gallus gallus
Protein name: Integrin-binding sialoprotein

Receptors in cell-cell communication lists:
1. CD44: listed by ConnectomeDB2025; inferred from the human pair; PMID 11825898
2. ITGAV (Integrin alpha-V): listed by ConnectomeDB2025; inferred from the human pair; PMID 21642437
3. ITGB3: listed by ConnectomeDB2025; inferred from the human pair; PMID 21642437